Organism: Paramagnetospirillum magnetotacticum MS-1. Proteins placed by automatic annotation (unreviewed entries).

Sub-pathway: GMP from XMP (L-Gln route)
Step 1 of 1: GMP synthase (glutamine-hydrolyzing) (EC 6.3.5.2). Genes: guaA (CCC_03357, A0A0C2YHG0)
  XMP + L-glutamine + ATP + H2O = GMP + L-glutamate + AMP + diphosphate + 2 H(+) [RHEA:11680]

Pathway: GMP biosynthesis (purine metabolism) in Paramagnetospirillum magnetotacticum MS-1.
